# Protein biosynthesis > organelle machinery > mitochondrial ribosome biogenesis > small ribosomal subunit proteome > component uS19m

Organism: Lotus japonicus
Source: MapMan bin assignment (MapMan store resource 543)

Genes assigned to this bin (1):
- lotjagi3g1v0380200

Identifier: 17.6.1.3.18
Parent bin: Protein biosynthesis > organelle machinery > mitochondrial ribosome biogenesis > small ribosomal subunit proteome
